Arginine and proline metabolism in Paenibacillus harenae DSM 16969
Subsystem of EMBL GEMs Paenibacillus harenae DSM 16969, a genome-scale metabolic model of Paenibacillus harenae DSM 16969. It holds 31 reactions and 34 genes.
The model file names no subsystems; reactions are grouped by the subsystem or pathway that their identifiers have in BiGG, VMH, KEGG or MetaCyc, so a group may be only a fragment of its pathway.

- N2-Acetyl-L-ornithine + H2O → Acetate + Ornithine in the cytosol. Acetylornithine deacetylase (EC 3.5.1.16), no gene assigned.
- Carbamoyl phosphate + Ornithine ⇌ L-Citrulline + H+ + Phosphate in the cytosol. Ornithine carbamoyltransferase (EC 2.1.3.3), encoded by WP_028608222.1 or WP_028610716.1.
- L-Aspartate + ATP + L-Citrulline → AMP + N(omega)-(L-Arginino)succinate + H+ + Diphosphate in the cytosol. Argininosuccinate synthase (EC 6.3.4.5), encoded by WP_028608221.1.
- N(omega)-(L-Arginino)succinate ⇌ L-Arginine + Fumarate in the cytosol. Argininosuccinate lyase (EC 4.3.2.1), encoded by WP_028608220.1.
- L-Arginine + H+ → Agmatine + CO2 in the cytosol. Arginine decarboxylase (EC 4.1.1.19), encoded by WP_028609545.1 or WP_028611179.1.
- Agmatine + H2O → Putrescine + Urea in the cytosol. Agmatinase (EC 3.5.3.11), encoded by WP_028609489.1.
- S-Adenosylmethioninamine + Putrescine → 5-Methylthioadenosine + H+ + Spermidine in the cytosol. Spermidine synthase (EC 2.5.1.16), encoded by WP_028609490.1.
- 5-Methylthioadenosine + H2O → 5-Methylthio-D-ribose + Adenine in the cytosol. Methylthioadenosine nucleosidase (EC 3.2.2.9), encoded by WP_028611158.1.
- 5-Methylthio-D-ribose + ATP → ADP + H+ + 5-Methylthio-5-deoxy-D-ribose 1-phosphate in the cytosol. 5-methylthioribose kinase (EC 2.7.1.100), encoded by WP_028609898.1.
- 5-Methylthio-5-deoxy-D-ribose 1-phosphate ⇌ 5-Methylthio-5-deoxy-D-ribulose 1-phosphate in the cytosol. 5-methylthioribose-1-phosphate isomerase (EC 5.3.1.23), encoded by WP_028609897.1.
- 5-Methylthio-5-deoxy-D-ribulose 1-phosphate → H2O + 2,3-diketo-5-methylthio-1-phosphopentane in the cytosol. 5-Methylthio-5-deoxy-D-ribulose 1-phosphate dehydratase (EC 4.2.1.109), encoded by WP_028610580.1.
- Ornithine → Ammonium + L-Proline in the cytosol. Ornithine cyclodeaminase (EC 4.3.1.12), encoded by WP_028612805.1.
- FAD + L-Proline → 1-Pyrroline-5-carboxylate + FADH2 + H+ in the cytosol. Proline dehydrogenase (EC 1.5.99.8), encoded by WP_051250977.1.
- 1-Pyrroline-5-carboxylate + 2 H2O + NAD+ → L-Glutamate + H+ + NADH in the cytosol. 1-pyrroline-5-carboxylate dehydrogenase (EC 1.5.1.12), encoded by WP_029192811.1.
- Acetyl-CoA + L-Glutamate → N-Acetyl-L-glutamate + CoA + H+ in the cytosol. N-acetylglutamate synthase (EC 2.3.1.1), encoded by WP_028608225.1 or WP_028610353.1.
- N-Acetyl-L-glutamate + ATP → N-Acetyl-L-glutamyl 5-phosphate + ADP in the cytosol. Acetylglutamate kinase (EC 2.7.2.8), encoded by WP_036717308.1.
- N-Acetyl-L-glutamate 5-semialdehyde + NADP+ + Phosphate ⇌ N-Acetyl-L-glutamyl 5-phosphate + H+ + NADPH in the cytosol. N-acetyl-g-glutamyl-phosphate reductase (EC 1.2.1.38), encoded by WP_028608226.1.
- N2-Acetyl-L-ornithine + 2-Oxoglutarate ⇌ N-Acetyl-L-glutamate 5-semialdehyde + L-Glutamate in the cytosol. Acetylornithine transaminase (EC 2.6.1.11), encoded by WP_028612025.1 or WP_051250353.1.
- ATP + L-Glutamate → ADP + L-Glutamate 5-phosphate in the cytosol. Glutamate 5-kinase (EC 2.7.2.11), encoded by WP_084134586.1.
- L-Glutamate 5-phosphate + H+ + NADPH → L-Glutamate 5-semialdehyde + NADP+ + Phosphate in the cytosol. Glutamate-5-semialdehyde dehydrogenase (EC 1.2.1.41), encoded by WP_028610584.1.
- L-Glutamate 5-semialdehyde → 1-Pyrroline-5-carboxylate + H+ + H2O in the cytosol. L-glutamate 5-semialdehyde dehydratase (spontaneous), spontaneous (no gene).
- 1-Pyrroline-5-carboxylate + 2 H+ + NADPH → NADP+ + L-Proline in the cytosol. Pyrroline-5-carboxylate reductase (EC 1.5.1.2), encoded by WP_028610341.1 or WP_028610583.1.
- 1-Pyrroline-5-carboxylate + 2 H+ + NADH → NAD+ + L-Proline in the cytosol. Pyrroline-5-carboxylate reductase(nadh) (EC 1.5.99.8), encoded by WP_028610341.1.
- L-Glutamate + 2-keto-4-methylthiobutyrate → 2-Oxoglutarate + L-Methionine in the cytosol. 2-keto-4-methylthiobutyrate transamination (EC 2.6.1.5, 2.6.1.57), encoded by WP_028611474.1.
- 4-Aminobutanoate + 2-Oxoglutarate → L-Glutamate + Succinic semialdehyde in the cytosol. 4-aminobutyrate transaminase (EC 2.6.1.19), encoded by WP_028612025.1.
- H2O + NAD+ + Succinic semialdehyde → 2 H+ + NADH + Succinate in the cytosol. Succinate-semialdehyde dehydrogenase (NAD) (EC 1.2.1.24), encoded by WP_028612145.1.
- 2-Oxoglutarate + Ornithine → L-Glutamate + L-Glutamate 5-semialdehyde in the cytosol. Ornithine transaminase (EC 2.6.1.13), encoded by WP_028612025.1 or WP_029192813.1.
- H+ + Ornithine → CO2 + Putrescine in the cytosol. Ornithine Decarboxylase (EC 4.1.1.17), encoded by WP_028609545.1.
- S-Adenosyl-L-methionine + H+ → S-Adenosylmethioninamine + CO2 in the cytosol. Adenosylmethionine decarboxylase (EC 4.1.1.50), encoded by WP_028609328.1 or WP_028611841.1.
- H2O + L-Prolinylglycine → Glycine + L-Proline in the cytosol. Aminopeptidase (pro-gly), encoded by WP_028610463.1 or WP_028612052.1.
- 2 ATP + L-Glutamine + H2O + Bicarbonate → 2 ADP + Carbamoyl phosphate + L-Glutamate + 2 H+ + Phosphate in the cytosol. Carbamoyl-phosphate synthase (glutamine-hydrolysing) (EC 6.3.5.5), encoded by WP_028611197.1 and WP_028611198.1.